Organism: Halioglobus maricola IMCC14385, genome GCF_009388985.1 (Gammaproteobacteria); 5 of 5 orthologous groups of one pathway present.

- GcvP1, Glycine cleavage system protein P (pyridoxal-binding), N-terminal domain (COG0403; EC 1.4.4.2): EY643_RS13945 (WP_153239804.1, 965 aa)
  N(6)-[(R)-lipoyl]-L-lysyl-[glycine-cleavage complex H protein] + glycine + H(+) = N(6)-[(R)-S(8)-aminomethyldihydrolipoyl]-L-lysyl-[glycine-cleavage complex H protein] + CO2
- GcvP2, Glycine cleavage system protein P (pyridoxal-binding), C-terminal domain (COG1003; EC 1.4.4.2): EY643_RS13945 (WP_153239804.1, 965 aa)
  N(6)-[(R)-lipoyl]-L-lysyl-[glycine-cleavage complex H protein] + glycine + H(+) = N(6)-[(R)-S(8)-aminomethyldihydrolipoyl]-L-lysyl-[glycine-cleavage complex H protein] + CO2
- GcvT, Glycine cleavage system protein T (aminomethyltransferase) (COG0404; EC 2.1.2.10): EY643_RS00630 (WP_152660383.1, 369 aa)
  N(6)-[(R)-S(8)-aminomethyldihydrolipoyl]-L-lysyl-[protein] + (6S)-5,6,7,8-tetrahydrofolate = N(6)-[(R)-dihydrolipoyl]-L-lysyl-[protein] + (6R)-5,10-methylene-5,6,7,8-tetrahydrofolate + NH4(+)
- GcvH, Glycine cleavage system protein H (lipoate-binding) (COG0509): EY643_RS18500 (WP_153240644.1, 130 aa)
- Lpd, Dihydrolipoyl dehydrogenase (COG1249; EC 1.8.1.4): EY643_RS06815 (WP_152661490.1, 678 aa), EY643_RS08505 (WP_152661800.1, 708 aa), EY643_RS10500 (WP_152662163.1, 479 aa), EY643_RS15750 (WP_153240124.1, 715 aa), EY643_RS18220 (WP_153240588.1, 452 aa)
  N(6)-[(R)-dihydrolipoyl]-L-lysyl-[protein] + NAD(+) = N(6)-[(R)-lipoyl]-L-lysyl-[protein] + NADH + H(+)

Pathway or system: Glycine cleavage.
